Chorismate biosynthesis in Bacillus methanolicus PB1

Class: Metabolic intermediate biosynthesis. Proteins placed by automatic annotation (unreviewed entries).

Sub-pathway: chorismate from D-erythrose 4-phosphate and phosphoenolpyruvate
Step 2 of 7: 3-dehydroquinate synthase (EC 4.2.3.4). Genes: aroB (PB1_14009, I3DWQ7)
  7-phospho-2-dehydro-3-deoxy-D-arabino-heptonate = 3-dehydroquinate + phosphate [RHEA:21968]
Step 3 of 7: 3-dehydroquinate dehydratase (EC 4.2.1.10). Genes: aroQ (PB1_14769, I3DX59)
  3-dehydroquinate = 3-dehydroshikimate + H2O [RHEA:21096]
Step 4 of 7: shikimate dehydrogenase (NADP(+)) (EC 1.1.1.25). Genes: aroE (PB1_15389, I3DXI3)
  shikimate + NADP(+) = 3-dehydroshikimate + NADPH + H(+) [RHEA:17737]
Step 5 of 7: shikimate kinase (EC 2.7.1.71). Genes: aroK (PB1_14839, I3DX73)
  shikimate + ATP = 3-phosphoshikimate + ADP + H(+) [RHEA:13121]
Step 6 of 7: 3-phosphoshikimate 1-carboxyvinyltransferase (EC 2.5.1.19). Genes: aroA (PB1_13989, I3DWQ3)
  3-phosphoshikimate + phosphoenolpyruvate = 5-O-(1-carboxyvinyl)-3-phosphoshikimate + phosphate [RHEA:21256]
Step 7 of 7: chorismate synthase (EC 4.2.3.5). Genes: aroC (PB1_14014, I3DWQ8)
  5-O-(1-carboxyvinyl)-3-phosphoshikimate = chorismate + phosphate [RHEA:21020]
